Glycine and Serine Metabolism in Labilibacter marinus Y11
Subsystem of EMBL GEMs Labilibacter marinus Y11, a genome-scale metabolic model of Labilibacter marinus Y11. It holds 10 reactions and 10 genes.
The model file names no subsystems; reactions are grouped by the subsystem or pathway that their identifiers have in BiGG, VMH, KEGG or MetaCyc, so a group may be only a fragment of its pathway.

1. D-serine dehydrogenase (DSERDHr)
   NADP+ + D-Serine <-> 2-Aminomalonate semialdehyde + H+ + NADPH  (cytosol)
   Genes: WP_066628549.1

2. L-serine dehydrogenase (LSERDHr), EC 1.1.1.276
   NADP+ + L-Serine <-> 2-Aminomalonate semialdehyde + H+ + NADPH  (cytosol)
   Genes: WP_066628549.1

3. Glycerate kinase (GLYCK2), EC 2.7.1.31
   ATP + (R)-Glycerate -> D-Glycerate 2-phosphate + ADP + H+  (cytosol)
   Genes: WP_066631481.1

4. Phosphoglycerate dehydrogenase (PGCD), EC 1.1.1.95
   3-Phospho-D-glycerate + NAD+ -> 3-Phosphohydroxypyruvate + H+ + NADH  (cytosol)
   Genes: WP_075590079.1

5. Phosphoserine transaminase (PSERT), EC 2.6.1.52
   3-Phosphohydroxypyruvate + L-Glutamate -> 2-Oxoglutarate + O-Phospho-L-serine  (cytosol)
   Genes: WP_075590080.1

6. Phosphoserine phosphatase (L-serine) (PSP_L), EC 3.1.3.3
   H2O + O-Phospho-L-serine -> Phosphate + L-Serine  (cytosol)
   Genes: WP_075590638.1

7. Glycine hydroxymethyltransferase, reversible (GHMT2r), EC 2.1.2.1
   L-Serine + 5,6,7,8-Tetrahydrofolate <-> Glycine + H2O + 5,10-Methylenetetrahydrofolate  (cytosol)
   Genes: WP_066628785.1

8. Glycine C-acetyltransferase (GLYAT), EC 2.3.1.37
   Acetyl-CoA + Glycine <-> L-2-Amino-3-oxobutanoate + CoA  (cytosol)
   Genes: WP_066627155.1 or WP_066632853.1

9. L-serine deaminase (SERD_L), EC 4.3.1.19
   L-Serine -> Ammonium + Pyruvate  (cytosol)
   Genes: WP_066631191.1

10. L-threonine dehydrogenase (THRD), EC 1.1.1.103
   NAD+ + L-Threonine -> L-2-Amino-3-oxobutanoate + H+ + NADH  (cytosol)
   Genes: WP_066631293.1